A KEGG organism pathway
Organism: Guptibacillus hwajinpoensis (Prokaryotes > Bacteria > Bacilli > Guptibacillus)
Genes are placed on KEGG's reference pathway by orthology. The organism may not use every step.

[Reactions]
* 1D-myo-Inositol 3-phosphate => myo-Inositol. 1D-myo-Inositol 3-phosphate + H2O <=> myo-Inositol + Orthophosphate (R01187, EC 3.1.3.25). Catalysed by myo-inositol-1(or 4)-monophosphatase: LC071_21205.
* Inositol 1-phosphate => myo-Inositol. Inositol 1-phosphate + H2O <=> myo-Inositol + Orthophosphate (R01185, EC 3.1.3.25). Catalysed by myo-inositol-1(or 4)-monophosphatase: LC071_21205.
* 3-Oxopropanoate => Acetyl-CoA. 3-Oxopropanoate + CoA + NAD+ <=> Acetyl-CoA + CO2 + NADH + H+ (R00705, EC 1.2.1.18, 1.2.1.27). Catalysed by malonate-semialdehyde dehydrogenase (acetylating) / methylmalonate-semialdehyde dehydrogenase: LC071_00905, LC071_18165.
* 3-Oxopropanoate => Acetyl-CoA. 3-Oxopropanoate + CoA + NADP+ <=> Acetyl-CoA + CO2 + NADPH + H+ (R00706, EC 1.2.1.18). Catalysed by malonate-semialdehyde dehydrogenase (acetylating) / methylmalonate-semialdehyde dehydrogenase: LC071_00905, LC071_18165.
* Glycerone phosphate => D-Glyceraldehyde 3-phosphate. D-Glyceraldehyde 3-phosphate <=> Glycerone phosphate (R01015, EC 5.3.1.1). Catalysed by triosephosphate isomerase (TIM): tpiA (LC071_08045).
* myo-Inositol 4-phosphate => myo-Inositol. myo-Inositol 4-phosphate + H2O <=> myo-Inositol + Orthophosphate (R01186, EC 3.1.3.25). Catalysed by myo-inositol-1(or 4)-monophosphatase: LC071_21205.
* scyllo-Inositol <=> 2,4,6/3,5-Pentahydroxycyclohexanone. scyllo-Inositol + NADP+ <=> 2,4,6/3,5-Pentahydroxycyclohexanone + NADPH + H+ (R09954, EC 1.1.1.-). Catalysed by scyllo-inositol 2-dehydrogenase (NADP+): LC071_17500.

Name of this pathway: Inositol phosphate metabolism - Guptibacillus hwajinpoensis
KEGG pathway phj00562
Class: Metabolism > Carbohydrate metabolism
